Cell wall organisation > pectin > rhamnogalacturonan II
Arabidopsis thaliana, MapMan bin assignment (MapMan store resource 532)

Identifier: 21.3.3
Parent bin: Cell wall organisation > pectin
Child terms with annotated genes: Cell wall organisation > pectin > rhamnogalacturonan II > biosynthesis (10)

Cell wall organisation > pectin > rhamnogalacturonan II > biosynthesis (10):
AT3G48820, AtkdsA1, ATKDSA2, CKS, MGP2, MGP4, RGXT1, RGXT2, RGXT3, SETH3
